Oxidative phosphorylation in Poecilia reticulata

Class: Energy metabolism. Proteins placed by automatic annotation (unreviewed entries).

Member: cytochrome-c oxidase (EC 7.1.1.9). Genes: COI (F8S0F9), L7S3U1, ENSPREG00000000017.1 (A0A023UN37)
  4 Fe(II)-[cytochrome c] + O2 + 8 H(+)(in) = 4 Fe(III)-[cytochrome c] + 2 H2O + 4 H(+)(out) [RHEA:11436]
Other members. Genes: ENSPREG00000000401.1 (A0A3P9MT55), ENSPREG00000004324.1 (A0A3P9N9I7), ENSPREG00000004428.1 (A0A3P9NA03), ENSPREG00000005977.1 (A0A3P9NGQ7), ENSPREG00000006721.1 (A0A3P9NK57), ENSPREG00000008401.1 (A0A3P9NS17), ENSPREG00000010481.1 (A0A3P9P155), ENSPREG00000011306.1 (A0A3P9P4H4), ENSPREG00000012715.1 (A0A3P9PAN5), ENSPREG00000014627.1 (A0A3P9PIT9), ENSPREG00000015958.1 (A0A3P9PPL3), ENSPREG00000020381.1 (A0A3P9Q8G7)
